Dimethylallyl diphosphate biosynthesis in Dokdonia sinensis

Class: Isoprenoid biosynthesis. Proteins placed by automatic annotation (unreviewed entries).

Other members. Genes: EAX61_15985 (A0A3M0G4I7)
